Protein translocation > endoplasmic reticulum > GET post-translational insertion system > GET4-GET5 scaffold subcomplex > GET3-recruitment component GET4
Physcomitrium patens, MapMan bin assignment (PLAZA 5.0)

Identifier: 23.3.2.3.1
Parent bin: Protein translocation > endoplasmic reticulum > GET post-translational insertion system > GET4-GET5 scaffold subcomplex

Genes assigned to this bin (2):
- LOC112284279 (protein GET4)
- LOC112288527 (protein GET4)
